# Lipid metabolism > glycerolipid biosynthesis > phosphatidylethanolamine > CDP-ethanolamine pathway > serine decarboxylase

Organism: Solanum tuberosum
Source: MapMan bin assignment (PLAZA 5.0)

Genes assigned to this bin (1):
- LOC102579180 (serine decarboxylase-like)

Identifier: 5.2.4.1.1
Parent bin: Lipid metabolism > glycerolipid biosynthesis > phosphatidylethanolamine > CDP-ethanolamine pathway
